benzoate biosynthesis I (CoA-dependent, β-oxidative)

Organism: Zea mays Ki3
Source: MaizeGDB_E2P2_Ki3 E2P2 pathway table (computationally predicted pathway/genome database)

Steps:
1. benzyl alcohol + benzoyl-CoA => benzyl benzoate + coenzyme A (EC 2.3.1.196; RXN-6724)
   enzyme: benzyl alcohol O-benzoyltransferase, encoded by Zm00029ab025930, Zm00029ab026350, Zm00029ab026450, Zm00029ab045850, Zm00029ab090960, Zm00029ab116410, Zm00029ab172900, Zm00029ab182550, Zm00029ab235780, Zm00029ab290690, Zm00029ab395780, Zm00029ab403660, Zm00029ab403680

Genes (13): Zm00029ab025930, Zm00029ab026350, Zm00029ab026450, Zm00029ab045850, Zm00029ab090960, Zm00029ab116410, Zm00029ab172900, Zm00029ab182550, Zm00029ab235780, Zm00029ab290690, Zm00029ab395780, Zm00029ab403660, Zm00029ab403680

Identifier: PWY-6443
Synonyms: benzoic acid biosynthesis
Pathway class: Benzoate Biosynthesis
Linked pathways: L-phenylalanine -> L-phenylalanine biosynthesis II

Summary (from the reference record of this pathway):
General Background Benzoic acid, derived from phenylalanine, is a precuror to several important benzenoid compounds, including floral scent constituents, such as phenylethylbenzoate, benzylbenzoate methylbenzoate [PMID 15286288, 12884048, 12226525, 12361714]; the defense signaling compounds salicylic acid (SA) and its derivatives [PMID 19400653, 19820324], and a number of pharmacologically active compounds, such as taxol [PMID 11095755] (rev in [PMID 16600669]). An important step in the creation of benzoic acid is the cleavage of two carbon atoms from the 3-carbon side-chain present on trans-cinnamic acid. At least three different chain-shortening routes have been proposed in plants [PMID 15286288] and there is evidence that a subset of the different pathways may operate in individual species, and may differentially contribute to benzoic acid biosynthesis within each species. For example, Petunia x hybrida has at least two pathways present (this pathway and benzoate biosynthesis II (CoA-independent, non-β-oxidative)), whereas cucumber (Cucumis sativus) and Nicotiana attenuata seem to lack the benzoate biosynthesis II (CoA-independent, non-β-oxidative) variant [PMID 11219576] and Hypericum androsaemum relies on a third pathway (benzoate biosynthesis III (CoA-dependent, non-β-oxidative)) that incorporates elements of the other two variants. A greater understanding of the metabolic pathways involved in benzoic acid biosynthesis may contribute to genetic engineering efforts aimed at altering floral scents, modifying SA-based defense responses, and increasing the production of pharmaceutically important compounds [PMID 17234289, 17511599]. Although benzoate biosynthesis has been primarily studied in plants, there is evidence that Streptomyces maritimus bacteria make benzoyl-CoA using the early steps in the benzoate biosynthesis I (CoA-dependent, β-oxidative) pathway [PMID 12502351]. About This Pathway Following the initial activation of trans-cinnamic acid with CoA, the next three steps of this pathway are expected to share similarities with the β-oxidation process involved in fatty acid metabolism. These reactions, from (E)-cinnamoyl-CoA to benzoyl-CoA will likely require the sequential activities of an enoyl-CoA hydratase, a dehydrogenase, and a thiolase [PMID 15286288]. Benzoyl-CoA can then be used to produce benzoate through at least two different routes. In petunia, the BPBT enzyme that catalyzes the formation of the volatile intermediate benzylbenzoate has been characterized [PMID 17194766, 15286288]. Benzylbenzoate can be used to produce benzoate through the activity of an esterase. Alternatively, a thioesterase may perform the conversion from benzoyl-CoA to benzoate in one step. Although many of the enzymes that are predicted to participate in this pathway have not yet been cloned or characterized in plants, radiotracer studies provide strong evidence for some of the early [PMID 11219576] and later steps in the pathway [PMID 11219576, 19659733]. The identification of two enzymes from petunia that work late in the pathway provide additional support [PMID 15286288, 19659733]. Given the importance of the many compounds that can be derived from benzoic acid, it is not surprising that the biosynthesis of benzoate is regulated [PMID 11219576], for example, by changes in the level of transcript expression for the BPBT and KAT1 enzymes [PMID 15286288, 19659733].
